GMP biosynthesis in Kingella potus

Class: Purine metabolism. Proteins placed by automatic annotation (unreviewed entries).

Sub-pathway: GMP from XMP (L-Gln route)
Step 1 of 1: GMP synthase (glutamine-hydrolyzing) (EC 6.3.5.2). Genes: guaA (NCTC13336_00136, A0A377QZE8)
  XMP + L-glutamine + ATP + H2O = GMP + L-glutamate + AMP + diphosphate + 2 H(+) [RHEA:11680]
